One subsystem of AGORA2 Leuconostoc argentinum KCTC 3773, a genome-scale metabolic model of Leuconostoc argentinum KCTC 3773, version 2.01: 3 reactions and 1 gene.
Reactions are grouped by the subsystem they have in other AGORA2 strains.

1. Myo-Inositol 1-Phosphatase, EC 3.1.3.25
   H2O + 1D-myo-inositol 1-phosphate(2-) => myo-inositol + phosphate  (cytoplasm)
   Genes: g.28083.CDS.82

2. Myo-Inositol 3-Phosphatase, EC 3.1.3.25
   H2O + 1D-myo-inositol 3-phosphate(2-) => myo-inositol + phosphate  (cytoplasm)
   Genes: g.28083.CDS.82

3. Myo-Inositol 4-Phosphatase, EC 3.1.3.25
   H2O + 1D-myo-inositol 4-phosphate(2-) => myo-inositol + phosphate  (cytoplasm)
   Genes: g.28083.CDS.82

Subsystem: Inositol phosphate metabolism